Tetrahydrofolate biosynthesis in Paraburkholderia caballeronis

Class: Cofactor biosynthesis. Proteins placed by automatic annotation (unreviewed entries).

Sub-pathway: 7,8-dihydrofolate from 2-amino-4-hydroxy-6-hydroxymethyl-7,8-dihydropteridine diphosphate and 4-aminobenzoate
Step 1 of 2: dihydropteroate synthase (EC 2.5.1.15). Genes: SAMN05192542_10590 (A0A1H7MN92)
  (7,8-dihydropterin-6-yl)methyl diphosphate + 4-aminobenzoate = 7,8-dihydropteroate + diphosphate [RHEA:19949]
Step 2 of 2: tetrahydrofolate synthase (EC 6.3.2.17); dihydrofolate synthase (EC 6.3.2.12). Genes: SAMN05192542_10451 (A0A1H7KTS6)
  (6S)-5,6,7,8-tetrahydrofolyl-(gamma-L-Glu)(n) + L-glutamate + ATP = (6S)-5,6,7,8-tetrahydrofolyl-(gamma-L-Glu)(n+1) + ADP + phosphate + H(+) [RHEA:10580]
  7,8-dihydropteroate + L-glutamate + ATP = 7,8-dihydrofolate + ADP + phosphate + H(+) [RHEA:23584]
  (6R)-5,10-methylenetetrahydrofolyl-(gamma-L-Glu)(n) + L-glutamate + ATP = (6R)-5,10-methylenetetrahydrofolyl-(gamma-L-Glu)(n+1) + ADP + phosphate + H(+) [RHEA:51912]
  10-formyltetrahydrofolyl-(gamma-L-Glu)(n) + L-glutamate + ATP = 10-formyltetrahydrofolyl-(gamma-L-Glu)(n+1) + ADP + phosphate + H(+) [RHEA:51904]

Sub-pathway: 5,6,7,8-tetrahydrofolate from 7,8-dihydrofolate
Step 1 of 1: dihydrofolate reductase (EC 1.5.1.3). Genes: SAMN05192542_12014 (A0A1H7UPS3)
  (6S)-5,6,7,8-tetrahydrofolate + NADP(+) = 7,8-dihydrofolate + NADPH + H(+) [RHEA:15009]

Not placed at a step:
Other members. Genes: SAMN05192542_10916 (A0A1H7QXR8)
